L-histidine biosynthesis in Pseudolabrys taiwanensis

Class: Amino-acid biosynthesis. Proteins placed by automatic annotation (unreviewed entries).

Sub-pathway: L-histidine from 5-phospho-alpha-D-ribose 1-diphosphate
Step 1 of 9: ATP phosphoribosyltransferase (EC 2.4.2.17). Genes: hisG (DW352_24880, A0A346A2S7)
  1-(5-phospho-beta-D-ribosyl)-ATP + diphosphate = 5-phospho-alpha-D-ribose 1-diphosphate + ATP [RHEA:18473]
Step 2 of 9: phosphoribosyl-ATP diphosphatase (EC 3.6.1.31). Genes: hisE (DW352_15410, A0A345ZXY9), hisE (DW352_18830, A0A345ZZP2)
  1-(5-phospho-beta-D-ribosyl)-ATP + H2O = 1-(5-phospho-beta-D-ribosyl)-5'-AMP + diphosphate + H(+) [RHEA:22828]
Step 3 of 9: phosphoribosyl-AMP cyclohydrolase (EC 3.5.4.19); phosphoribosyl-ATP diphosphatase (EC 3.6.1.31). Genes: hisI (DW352_02500, A0A345ZRD8)
  1-(5-phospho-beta-D-ribosyl)-5'-AMP + H2O = 1-(5-phospho-beta-D-ribosyl)-5-[(5-phospho-beta-D-ribosylamino)methylideneamino]imidazole-4-carboxamide [RHEA:20049]
  1-(5-phospho-beta-D-ribosyl)-ATP + H2O = 1-(5-phospho-beta-D-ribosyl)-5'-AMP + diphosphate + H(+) [RHEA:22828]
Step 4 of 9: 1-(5-phosphoribosyl)-5-[(5-phosphoribosylamino)methylideneamino]imidazole-4-carboxamide isomerase (EC 5.3.1.16). Genes: hisA (DW352_18840, A0A345ZZP4)
  1-(5-phospho-beta-D-ribosyl)-5-[(5-phospho-beta-D-ribosylamino)methylideneamino]imidazole-4-carboxamide = 5-[(5-phospho-1-deoxy-D-ribulos-1-ylimino)methylamino]-1-(5-phospho-beta-D-ribosyl)imidazole-4-carboxamide [RHEA:15469]
Step 5 of 9: imidazole glycerol-phosphate synthase (EC 4.3.2.10). Genes: hisF (DW352_18835, A0A345ZZP3)
  5-[(5-phospho-1-deoxy-D-ribulos-1-ylimino)methylamino]-1-(5-phospho-beta-D-ribosyl)imidazole-4-carboxamide + L-glutamine = D-erythro-1-(imidazol-4-yl)glycerol 3-phosphate + 5-amino-1-(5-phospho-beta-D-ribosyl)imidazole-4-carboxamide + L-glutamate + H(+) [RHEA:24793]
Step 5 of 9: imidazole glycerol-phosphate synthase (EC 4.3.2.10); glutaminase (EC 3.5.1.2). Genes: hisH (DW352_18845, A0A345ZZP5)
  5-[(5-phospho-1-deoxy-D-ribulos-1-ylimino)methylamino]-1-(5-phospho-beta-D-ribosyl)imidazole-4-carboxamide + L-glutamine = D-erythro-1-(imidazol-4-yl)glycerol 3-phosphate + 5-amino-1-(5-phospho-beta-D-ribosyl)imidazole-4-carboxamide + L-glutamate + H(+) [RHEA:24793]
  L-glutamine + H2O = L-glutamate + NH4(+) [RHEA:15889]
Step 6 of 9: imidazoleglycerol-phosphate dehydratase (EC 4.2.1.19). Genes: hisB (DW352_18855, A0A345ZZP7)
  D-erythro-1-(imidazol-4-yl)glycerol 3-phosphate = 3-(imidazol-4-yl)-2-oxopropyl phosphate + H2O [RHEA:11040]
Step 7 of 9: histidinol-phosphate transaminase (EC 2.6.1.9). Genes: hisC (DW352_22465, A0A346A1J2)
  L-histidinol phosphate + 2-oxoglutarate = 3-(imidazol-4-yl)-2-oxopropyl phosphate + L-glutamate [RHEA:23744]
Step 8 of 9: histidinol-phosphatase (EC 3.1.3.15). Genes: hisN (DW352_22980, A0A346A1T2)
  L-histidinol phosphate + H2O = L-histidinol + phosphate [RHEA:14465]
Step 9 of 9: histidinol dehydrogenase (EC 1.1.1.23). Genes: hisD (DW352_14320, A0A345ZXE3)
  L-histidinol + 2 NAD(+) + H2O = L-histidine + 2 NADH + 3 H(+) [RHEA:20641]
